Organism: Cucumis sativus
Source: MapMan bin assignment (MapMan store resource 536)

Genes assigned to this bin (1):
- csav3_3g010340

MapMan bin: Protein modification > lipidation > glycophosphatidylinositol (GPI) anchor addition > GPI pre-assembly > GPI N-acetylglucosamine transferase complex > component PIG-P
Identifier: 18.3.4.1.1.4
Parent bin: Protein modification > lipidation > glycophosphatidylinositol (GPI) anchor addition > GPI pre-assembly > GPI N-acetylglucosamine transferase complex
